Lysine biosynthesis in Acetitomaculum ruminis DSM 5522
Subsystem of EMBL GEMs Acetitomaculum ruminis DSM 5522, a genome-scale metabolic model of Acetitomaculum ruminis DSM 5522. It holds 3 reactions and 2 genes.
The model file names no subsystems; reactions are grouped by the subsystem or pathway that their identifiers have in BiGG, VMH, KEGG or MetaCyc, so a group may be only a fragment of its pathway.

1. L-2,3,4,5-tetrahydrodipicolinate N2-acetyltransferase, EC 2.3.1.89
   Acetyl-CoA + H2O + 2,3,4,5-Tetrahydrodipicolinate => Coenzyme A + N-Acetyl-L-2-amino-6-oxopimelate  (cytosol)
   Genes: WP_092872526.1

2. E N-acetyl-L,L-diaminopimelate aminotransferase, EC 2.6.1.-
   L-Glutamate + N-Acetyl-L-2-amino-6-oxopimelate <=> 2-Oxoglutarate + N6-Acetyl-LL-2,6-diaminoheptanedioate  (cytosol)
   Genes: WP_092874686.1

3. N-acetyl-L,L-diaminopimelate deacetylase, EC 3.5.1.47
   H2O + N6-Acetyl-LL-2,6-diaminoheptanedioate <=> LL-2,6-Diaminoheptanedioate + Acetate  (cytosol)

Genes: WP_092874686.1, WP_092872526.1